Nitrogen metabolism in unclassified Clostridiales Family XIII. Incertae Sedis (metagenomic species pangenome msp_1840)
Subsystem of Gut microbiome atlas model msp_1840, a genome-scale metabolic model of unclassified Clostridiales Family XIII. Incertae Sedis (metagenomic species pangenome msp_1840). It holds 3 reactions.
The model file names no subsystems; reactions are grouped by the subsystem or pathway that their identifiers have in BiGG, VMH, KEGG or MetaCyc, so a group may be only a fragment of its pathway.

1. ATP:carbamate phosphotransferase, EC 2.7.2.2
   ADP + Carbamoylphosphate => ATP + H+ + Carbamate  (cytosol)

2. reduced ferredoxin:dinitrogen oxidoreductase (ATP-hydrolysing), EC 1.18.6.1
   16 H2O + 16 ATP + N2 + 8 Reducedferredoxin <=> 16 ADP + 16 Phosphate + 2 NH3 + 6 H+ + 8 Oxidizedferredoxin + H2  (cytosol)

3. ethylnitronate:oxygen 2-oxidoreductase (nitrite-forming), EC 1.13.12.16
   O2 + FMNH2 + Ethylnitronate => H2O + FMN + Acetaldehyde + Nitrite  (cytosol)